L-histidine degradation into L-glutamate in Phytohabitans houttuyneae

Class: Amino-acid degradation. Proteins placed by automatic annotation (unreviewed entries).

Sub-pathway: N-formimidoyl-L-glutamate from L-histidine
Step 1 of 3: histidine ammonia-lyase (EC 4.3.1.3). Genes: hutH (Phou_089770, A0A6V8KSM5)
  L-histidine = trans-urocanate + NH4(+) [RHEA:21232]
Step 2 of 3: urocanate hydratase (EC 4.2.1.49). Genes: hutU (Phou_089810, A0A6V8KR23)
  4-imidazolone-5-propanoate = trans-urocanate + H2O [RHEA:13101]
Step 3 of 3: imidazolonepropionase (EC 3.5.2.7). Genes: hutI (Phou_089780, A0A6V8KQC4)
  4-imidazolone-5-propanoate + H2O = N-formimidoyl-L-glutamate [RHEA:23660]
